A KEGG organism pathway
Organism: Methylocella silvestris (Prokaryotes > Bacteria > Alphaproteobacteria > Methylocella)
The steps and any description are KEGG's general ones. This genome's genes are matched to them by orthology.

## Genes
- Msil_0560: preprotein translocase, SecY subunit [K03076]
- Msil_3862: preprotein translocase, SecE subunit [K03073]
- Msil_0509: preprotein translocase, SecG subunit [K03075]
- Msil_2856: protein-export membrane protein SecF [K03074]
- Msil_2855: protein-export membrane protein SecD [K12257]
- Msil_2854: preprotein translocase, YajC subunit [K03210]
- Msil_1201: 60 kDa inner membrane insertion protein [K03217]
- Msil_2525: preprotein translocase, SecA subunit [K03070; EC 7.4.2.8]
- Msil_0314: protein-export protein SecB [K03071]
- Msil_2983: signal recognition particle protein [K03106; EC 3.6.5.4]
- ffs (Msil_R0005): SRP RNA; RNA component of signal recognitionparti cle [K01983]
- Msil_3223: signal recognition particle-docking protein FtsY [K03110]
- Msil_0589: twin-arginine translocation protein, TatA/E family subunit [K03116]
- Msil_0588: twin-arginine translocation protein, TatB subunit [K03117]
- Msil_0587: Sec-independent protein translocase, TatC subunit [K03118]
- Msil_0992: signal peptidase I [K03100; EC 3.4.21.89]
- Msil_2861: lipoprotein signal peptidase [K03101; EC 3.4.23.36]

This pathway is Protein export - Methylocella silvestris.
KEGG pathway msl03060
Class: Genetic Information Processing > Folding, sorting and degradation
